EMBL GEMs Thalassospira alkalitolerans JCM 18968: Anaplerotic Reactions
Organism: Thalassospira alkalitolerans JCM 18968
5 reactions and 7 genes.
The model file names no subsystems; reactions are grouped by the subsystem or pathway that their identifiers have in BiGG, VMH, KEGG or MetaCyc, so a group may be only a fragment of its pathway.

1. Malate synthase, EC 2.3.3.9
   Acetyl-CoA + Glyoxylate + H2O -> CoA + H+ + L-Malate  (cytosol)
   Genes: WP_085619846.1

2. Malic enzyme (NADP), EC 1.1.1.40
   L-Malate + NADP+ -> CO2 + NADPH + Pyruvate  (cytosol)
   Genes: WP_085615046.1 or WP_085619913.1

3. Inorganic diphosphatase, EC 3.6.1.1
   H2O + Diphosphate -> H+ + 2 Phosphate  (cytosol)
   Genes: WP_085615034.1 or WP_085618611.1 or WP_085621008.1

4. Inorganic triphosphatase, EC 3.6.1.25
   H2O + Inorganic triphosphate -> H+ + Phosphate + Diphosphate  (cytosol)
   Genes: WP_085618611.1 or WP_085621008.1

5. Phosphoenolpyruvate carboxykinase, EC 4.1.1.49
   ATP + Oxaloacetate -> ADP + CO2 + Phosphoenolpyruvate  (cytosol)
   Genes: WP_085615585.1